Pathway: Cytoskeleton in muscle cells - Molossus molossus (Pallas's mastiff bat)
KEGG pathway mmf04820
Organism: Molossus molossus (Pallas's mastiff bat) (Eukaryotes > Animals > Mammals > Chiroptera)
The steps and any description are KEGG's general ones. This genome's genes are matched to them by orthology.
Class: Cellular Processes > Cell motility

Genes
- AMPD3 (118627542): AMP deaminase 3 [K01490; EC 3.5.4.6]
- AMPD1 (118637306): AMP deaminase 1 isoform X1 [K01490; EC 3.5.4.6]
- AMPD2 (118637534): AMP deaminase 2 [K01490; EC 3.5.4.6]
- 118636912: sodium/potassium-transporting ATPase subunit alpha-4 [K01539; EC 7.2.2.13]
- ATP1A2 (118637061): sodium/potassium-transporting ATPase subunit alpha-2 [K01539; EC 7.2.2.13]
- ATP1A1 (118637940): sodium/potassium-transporting ATPase subunit alpha-1 isoform X1 [K01539; EC 7.2.2.13]
- ATP1A3 (118638724): sodium/potassium-transporting ATPase subunit alpha-3 isoform X1 [K01539; EC 7.2.2.13]
- ATP1B3 (118633048): sodium/potassium-transporting ATPase subunit beta-3 isoform X1 [K01540]
- ATP1B2 (118634933): sodium/potassium-transporting ATPase subunit beta-2 isoform X1 [K01540]
- ATP1B4 (118636327): protein ATP1B4 isoform X1 [K01540]
- ATP1B1 (118637584): sodium/potassium-transporting ATPase subunit beta-1 [K01540]
- ENO2 (118623632): gamma-enolase [K01689; EC 4.2.1.11]
- ENO1 (118626339): alpha-enolase [K01689; EC 4.2.1.11]
- ENO4 (118632204): enolase 4 [K01689; EC 4.2.1.11]
- ENO3 (118634068): beta-enolase isoform X1 [K01689; EC 4.2.1.11]
- FMN2 (118640690): LOW QUALITY PROTEIN: formin-2 [K02184]
- DAAM2 (118621093): disheveled-associated activator of morphogenesis 2 isoform X1 [K04512]
- DAAM1 (118629234): disheveled-associated activator of morphogenesis 1 isoform X1 [K04512]
- COMP (118615181): cartilage oligomeric matrix protein [K04659]
- THBS2 (118621172): thrombospondin-2 [K04659]
- THBS3 (118637246): thrombospondin-3 [K04659]
- THBS4 (118641667): LOW QUALITY PROTEIN: thrombospondin-4 [K04659]
- DCN (118623889): decorin [K04660]
- LAMA1 (118619232): laminin subunit alpha-1 [K05637]
- LAMA2 (118620756): laminin subunit alpha-2 [K05637]
- ACTB (118616016): actin, cytoplasmic 1 [K05692]
- ACTG1 (118635031): actin, cytoplasmic 2 [K05692]
- VCL (118632224): vinculin isoform X1 [K05700]
- FN1 (118625141): fibronectin isoform X1 [K05717]
- ITGB1 (118629439): integrin beta-1 isoform X1 [K05719]
- MYL1 (118625259): myosin light chain 1\/3, skeletal muscle isoform isoform X1 [K05738]
- DIAPH1 (118615993): protein diaphanous homolog 1 isoform X1 [K05740]
- DIAPH2 (118635684): protein diaphanous homolog 2 [K05741]
- DIAPH3 (118622524): protein diaphanous homolog 3 isoform X1 [K05745]
- TNNC1 (118633270): troponin C, slow skeletal and cardiac muscles [K05865]
- SPTAN1 (118629539): spectrin alpha chain, non-erythrocytic 1 isoform X1 [K06114]
- SPTBN1 (118630839): spectrin beta chain, non-erythrocytic 1 isoform X1 [K06115]
- SPTBN4 (118639357): spectrin beta chain, non-erythrocytic 4 [K06115]
- COL1A2 (118620424): collagen alpha-2(I) chain [K06236]
- COL1A1 (118633930): collagen alpha-1(I) chain [K06236]
- COL4A2 (118622695): collagen alpha-2(IV) chain [K06237]
- COL4A1 (118622696): collagen alpha-1(IV) chain [K06237]
- COL4A3 (118625059): collagen alpha-3(IV) chain [K06237]
- COL4A4 (118625279): collagen alpha-4(IV) chain [K06237]
- COL4A5 (118635971): collagen alpha-5(IV) chain [K06237]
- COL4A6 (118636270): collagen alpha-6(IV) chain [K06237]
- COL6A1 (118617176): collagen alpha-1(VI) chain [K06238]
- COL6A2 (118617702): collagen alpha-2(VI) chain [K06238]
- COL6A3 (118625073): collagen alpha-3(VI) chain [K06238]
- COL6A5 (118633335): collagen alpha-5(VI) chain [K06238]
- 118633442: collagen alpha-4(VI) chain-like [K06238]
- COL6A6 (118633557): collagen alpha-6(VI) chain [K06238]
- AGRN (118643420): agrin [K06254]
- HSPG2 (118626818): basement membrane-specific heparan sulfate proteoglycan core protein [K06255]
- SDC1 (118631230): syndecan-1 [K06257]
- DAG1 (118632934): dystroglycan 1 [K06265]
- TLN1 (118629626): talin-1 [K06271]
- TLN2 (118634272): talin-2 [K06271]
- ZYX (118620168): zyxin [K06273]
- ITGA2B (118633914): integrin alpha-IIb [K06476]
- ITGA1 (118642544): integrin alpha-1 [K06480]
- ITGA2 (118641528): integrin alpha-2 [K06481]
- ITGA3 (118634657): integrin alpha-3 isoform X1 [K06482]
- ITGA4 (118625164): integrin alpha-4 isoform X1 [K06483]
- ITGA5 (118623674): integrin alpha-5 [K06484]
- ITGA6 (118625272): integrin alpha-6 isoform X1 [K06485]
- ITGAV (118625208): integrin alpha-V isoform X1 [K06487]
- ITGB3 (118634259): integrin beta-3 [K06493]
- ITGB4 (118634538): integrin beta-4 isoform X1 [K06525]
- ITGA7 (118624244): integrin alpha-7 isoform X1 [K06583]
- ITGA8 (118631428): integrin alpha-8 [K06584]
- ITGA9 (118633392): integrin alpha-9 [K06585]
- ITGA10 (118637313): integrin alpha-10 isoform X1 [K06586]
- ITGA11 (118635003): integrin alpha-11 [K06587]
- ITGB5 (118617706): integrin beta-5 [K06588]
- ITGB6 (118625216): integrin beta-6 isoform X1 [K06589]
- ITGB7 (118624421): integrin beta-7 [K06590]
- ITGB8 (118620387): integrin beta-8 isoform X1 [K06591]
- VCAN (118641529): versican core protein isoform X1 [K06793]
- FBN1 (118629799): fibrillin-1 [K06825]
- NID2 (118619783): nidogen (entactin) [K06826]
- NID1 (118640702): nidogen (entactin) [K06826]
- DSG2 (118619261): desmoglein 2 [K07597]
- DSC2 (118619024): desmocollin 2 [K07601]
- VIM (118623960): vimentin [K07606]
- DES (118625414): desmin [K07610]
- LMNB2 (118616015): lamin-B2 [K07611]
- LMNB1 (118641871): lamin-B1 [K07611]
- BGN (118635853): biglycan [K08118]
- COL9A3 (118618958): collagen alpha-3(IX) chain [K08131]
- COL9A1 (118621076): collagen alpha-1(IX) chain isoform X1 [K08131]
- COL9A2 (118626913): collagen alpha-2(IX) chain [K08131]
- CAPN3 (118641423): calpain-3 isoform X1 [K08573; EC 3.4.22.54]
- ANK2 (118616294): ankyrin-2 isoform X1 [K09255]
- ANK3 (118632402): ankyrin-3 isoform X1 [K09259]
- TPM3 (118637026): tropomyosin alpha-3 chain isoform X1 [K09290]
- CSRP2 (118624060): cysteine and glycine-rich protein 2 [K09377]
- CSRP3 (118628173): cysteine and glycine-rich protein 3 [K09377]
- CSRP1 (118640691): cysteine and glycine-rich protein 1 [K09377]
- 118642819: cysteine and glycine-rich protein 2-like [K09377]
- JUP (118634736): junction plakoglobin [K10056]
- MYL2 (118640015): myosin regulatory light chain 2, ventricular/cardiac muscle isoform [K10351]
- MYH9 (118623305): myosin-9 [K10352]
- MYH10 (118635007): LOW QUALITY PROTEIN: myosin-10 [K10352]
- MYH14 (118638374): myosin-14 [K10352]
- MYH11 (118641427): myosin-11 isoform X1 [K10352]
- ACTA1 (118640614): actin, alpha skeletal muscle [K10354]
- CAPZA2 (118619877): F-actin-capping protein subunit alpha-2 isoform X1 [K10364]
- 118620081: LOW QUALITY PROTEIN: F-actin-capping protein subunit alpha-1-like [K10364]
- CAPZA3 (118624538): F-actin-capping protein subunit alpha-3 [K10364]
- CAPZA1 (118636918): F-actin-capping protein subunit alpha-1 [K10364]
- CAPZB (118626495): F-actin-capping protein subunit beta isoform X1 [K10365]
- DMD (118635255): dystrophin isoform X1 [K10366]
- TMOD1 (118629528): tropomodulin-1 isoform X1 [K10370]
- TMOD3 (118631502): tropomodulin-3 [K10370]
- TMOD2 (118635823): tropomodulin-2 [K10370]
- TMOD4 (118636957): tropomodulin-4 isoform X1 [K10370]
- TNNI1 (118640604): troponin I, slow skeletal muscle [K10371]
- TNNT1 (118638713): troponin T, slow skeletal muscle isoform X1 [K10372]
- TPM1 (118625151): tropomyosin alpha-1 chain isoform X1 [K10373]
- TPM2 (118629880): tropomyosin beta chain isoform X1 [K10374]
- TPM4 (118615726): tropomyosin alpha-4 chain [K10375]
- DSP (118626472): desmoplakin isoform X1 [K10381]
- PLEC (118643340): plectin isoform X1 [K10388]
- TRIM54 (118630820): tripartite motif-containing protein 54 [K10653]
- TRIM55 (118631736): tripartite motif-containing protein 55 [K10654]
- TRIM63 (118626613): E3 ubiquitin-protein ligase TRIM63 isoform X1 [K10655; EC 2.3.2.27]
- TNNC2 (118618746): troponin C, skeletal muscle [K12042]
- TNNI2 (118628216): troponin I, fast skeletal muscle [K12043]
- TNNI3 (118638764): troponin I, cardiac muscle [K12044]
- TNNT2 (118640612): troponin T, cardiac muscle isoform X1 [K12045]
- TNNT3 (118627935): troponin T, fast skeletal muscle isoform X1 [K12046]
- ACTC1 (118620606): actin, alpha cardiac muscle 1 [K12314]
- ACTG2 (118630680): actin, gamma-enteric smooth muscle [K12315]
- MYBPC1 (118623672): myosin-binding protein C, slow-type isoform X1 [K12557]
- MYBPC2 (118638278): myosin-binding protein C, fast-type [K12558]
- SGCD (118615620): delta-sarcoglycan [K12563]
- SGCG (118622751): gamma-sarcoglycan [K12564]
- SGCA (118634188): alpha-sarcoglycan [K12565]
- SGCB (118634011): beta-sarcoglycan [K12566]
- TTN (118624956): titin [K12567; EC 2.7.11.1]
- MYBPC3 (118628656): myosin-binding protein C, cardiac-type [K12568]
- 118623368: emerin [K12569]
- EMD (118635883): emerin [K12569]
- LMNA (118637394): lamin [K12641]
- PKP2 (118623998): plakophilin 2 [K12642]
- MYL3 (118633240): myosin light chain 3 [K12749]
- MYL4 (118634328): myosin light chain 4 isoform X1 [K12750]
- MYL5 (118641672): myosin light chain 5 [K12753]
- MYL7 (118619795): myosin regulatory light chain 2, atrial isoform [K12754]
- MYL9 (118619007): myosin regulatory light polypeptide 9 [K12755]
- MYL11 (118642335): myosin regulatory light chain 2, skeletal muscle isoform [K12758]
- ELN (118642113): elastin [K14211]
- 118635384: four and a half LIM domains protein 1-like [K14365]
- FHL1 (118636433): four and a half LIM domains protein 1 isoform X1 [K14365]
- FHL2 (118630716): four and a half LIM domains protein 2 [K14380]
- SDC2 (118631553): syndecan-2 [K16336]
- SDC3 (118627162): syndecan-3 [K16337]
- SDC4 (118619335): syndecan-4 [K16338]
- THBS1 (118632173): thrombospondin-1 [K16857]
- FBLN2 (118617718): fibulin 1/2 [K17307]
- FBLN1 (118641129): fibulin 1/2 [K17307]
- OBSCN (118615125): obscurin isoform X1 [K17531; EC 2.7.11.1]
- 118640544: myosin-7 [K17751]
- MYH6 (118640553): myosin-6 [K17751]
- NEB (118624954): nebulin [K18267]
- SYNE1 (118621919): nesprin-1 isoform X1 [K19326]
- SYNE2 (118619631): nesprin-2 isoform X1 [K19346]
- SUN2 (118624282): SUN domain-containing protein 2 isoform X1 [K19347]
- SUN1 (118643659): SUN domain-containing protein 1 isoform X1 [K19347]
- LBR (118640495): delta(14)-sterol reductase LBR isoform X1 [K19532; EC 1.3.1.70]
- COL3A1 (118625680): collagen alpha-1(III) chain [K19720]
- COL5A3 (118616009): collagen type V/XI/XXIV/XXVII, alpha [K19721]
- COL11A2 (118620992): collagen type V/XI/XXIV/XXVII, alpha [K19721]
- COL5A2 (118625685): collagen type V/XI/XXIV/XXVII, alpha [K19721]
- COL24A1 (118626731): collagen type V/XI/XXIV/XXVII, alpha [K19721]
- COL27A1 (118629680): collagen type V/XI/XXIV/XXVII, alpha [K19721]
- COL5A1 (118629976): collagen type V/XI/XXIV/XXVII, alpha [K19721]
- COL11A1 (118637076): collagen type V/XI/XXIV/XXVII, alpha [K19721]
- PDLIM7 (118615304): PDZ and LIM domain protein 5/6/7 [K19867]
- PDLIM5 (118631011): PDZ and LIM domain protein 5/6/7 [K19867]
- LDB3 (118632440): PDZ and LIM domain protein 5/6/7 [K19867]
- MYOT (118616272): myotilin isoform X1 [K19875]
- TCAP (118634400): telethonin [K19879]
- ACTN3 (118627907): alpha-actinin-3 [K21073]
- ACTN2 (118640574): alpha-actinin-2 isoform X1 [K21073]
- ANKRD1 (118632283): ankyrin repeat domain-containing protein 1 [K21433]
- ANKRD2 (118632346): ankyrin repeat domain-containing protein 2 [K21434]
- ANKRD23 (118631065): ankyrin repeat domain-containing protein 23 [K21438]
- SYNE3 (118627843): nesprin-3 isoform X1 [K21761]
- MYPN (118632194): myopalladin [K22028]
- LMOD2 (118620021): leiomodin-2 [K22030]
- LMOD3 (118633271): leiomodin-3 [K22030]
- LMOD1 (118640586): leiomodin-1 [K22030]
- SSPN (118624693): sarcospan [K22194]
- FBN2 (118641692): fibrillin 2/3 [K23342]
- PDLIM2 (118615602): PDZ and LIM domain protein 1/2/3/4 [K23353]
- PDLIM4 (118615719): PDZ and LIM domain protein 1/2/3/4 [K23353]
- PDLIM3 (118622605): PDZ and LIM domain protein 1/2/3/4 [K23353]
- PDLIM1 (118632236): PDZ and LIM domain protein 1/2/3/4 [K23353]
- SPTBN2 (118628114): spectrin beta chain, non-erythrocytic 2 isoform X1 [K23932]
- FMNL3 (118624522): formin-like protein 3 isoform X1 [K23957]
- FMNL2 (118625555): formin-like protein 2 isoform X1 [K23957]
- FMNL1 (118633848): formin-like protein 1 isoform X1 [K23957]
- INF2 (118616123): inverted formin-2 isoform X1 [K23958]
- SNTA1 (118618316): alpha-syntrophin [K24063]
- SNTB1 (118631899): beta-syntrophin [K24064]
- SNTB2 (118638203): beta-syntrophin [K24064]
- SYNPO2 (118616499): synaptopodin-2 [K24066]
- MYH7B (118618232): myosin-7B [K24220]
- 118633827: myosin-2 [K24220]
- 118633938: myosin-3 [K24220]
- 118634761: myosin-1 [K24220]
- 118634762: myosin-4 [K24220]
- MYH8 (118634763): myosin-8 isoform X1 [K24220]
- 118634764: myosin-13 [K24220]
- FHL3 (118626885): four and a half LIM domains protein 3 [K24414]
- NRAP (118632432): nebulin-related-anchoring protein [K24421]
- MYBPHL (118637538): myosin-binding protein H [K24494]
- MYBPH (118640778): myosin-binding protein H [K24494]
- MYOM1 (118618590): myomesin [K24495]
- MYOM2 (118622859): myomesin [K24495]
- MYOM3 (118627107): myomesin [K24495]
- NEBL (118640514): LOW QUALITY PROTEIN: nebulette [K25865]
- MYOZ3 (118615597): myozenin-3 [K26050]
- MYOZ2 (118615864): myozenin-2 [K26050]
- MYOZ1 (118632343): myozenin-1 [K26050]
- DTNA (118619376): dystrobrevin alpha [K26998]
- SGCE (118619854): epsilon-sarcoglycan [K27061]
- SGCZ (118622805): zeta-sarcoglycan [K27062]
- XIRP2 (118625277): xin actin-binding repeat-containing protein [K27381]
- 118633206: xin actin-binding repeat-containing protein [K27381]
- CKM (118638722): creatine kinase M-type [K27382; EC 2.7.3.2]
- FLNC (118619908): filamin-C [K27393]
- TMEM43 (118632895): transmembrane protein 43 [K27488]
